A KEGG organism pathway
Organism: Yersinia frederiksenii (Prokaryotes > Bacteria > Enterobacteria > Yersinia)
Derived from the reference map by orthology, which does not show that the pathway is active here.

Reactions:
- Malonyl-CoA + Acyl-carrier protein => Malonyl-[acyl-carrier protein]. Malonyl-CoA + Acyl-carrier protein <=> CoA + Malonyl-[acyl-carrier protein] (R01626, EC 2.3.1.39). Catalysed by [acyl-carrier-protein] S-malonyltransferase: fabD (AW19_1586).
- Apo-[acyl-carrier protein] => Acyl-carrier protein. CoA + Apo-[acyl-carrier protein] <=> Adenosine 3',5'-bisphosphate + Acyl-carrier protein (R01625, EC 2.7.8.7). Catalysed by holo-[acyl-carrier protein] synthase: acpS (AW19_168); enterobactin synthetase component D / holo-[acyl-carrier protein] synthase: AW19_771, AW19_809.

Other genes on the map:
- acpP (AW19_1584): acyl carrier protein [K02078]
- AW19_3: phosphopantetheine attachment site family protein [K02078]

Name of this pathway: Mycolic acid biosynthesis - Yersinia frederiksenii
KEGG pathway yfr00074
Class: Metabolism > Lipid metabolism

Mycolic acids are alpha-alkyl, beta-hydroxy long-chain fatty acids, which are essential components of the cell walls of mycobacteria and related bacteria such as Nocardia and Rhodococcus. The structures of mycolic acids are composed of a meromycolic chain and an alpha-branch. Functional groups and carbon chain lengths vary depending on the genus, species and strain levels of bacteria. Corynebacteria also synthesize mycolic acids, called corynomycolic acids, which are shorter and less modified than mycobacterial mycolic acids. In mycobacteria, the biosynthetic pathway starts with de novo synthesis and elongation of fatty acids by FAS I and FAS II, respectively. FAS II products undergo further elongation, desaturation and modification to produce meromycolic acids, while carboxylation of very-long-chain acyl-CoA further elongated by FAS I yields carboxyacyl-CoA (alpha-branch). Mycolic beta-ketoester formed by condensation of the activated meromycolic chain and the carboxylated acyl chain, upon reduction, leads to the mature mycolate, TMM (trehalose monomycolate). Mycolyltransferase (Ag85) then catalyzes the transfer of a mycolate from TMM to the cell wall arabinogalactan and to other TMMs to form mAGP and TDM (trehalose dimycolate), respectively.
